Flp/Tad pili in Azoarcus KH32C

Genome GCF_000349945.1 (Betaproteobacteria); 10 of 12 orthologous groups present.

- CpaA, Flp/Tad pilus assembly peptidase CpaA/TadV (COG4960): AZKH_RS20495 (WP_015437712.1, 189 aa)
- CpaB, Flp/Tad pilus assembly protein CpaB/RcpC (COG3745): AZKH_RS20505 (WP_015437714.1, 287 aa)
- CpaC, Flp/Tad pilus assembly secretin CpaC/RcpA (COG4964): AZKH_RS20510 (WP_041656453.1, 574 aa)
- CpaE, Flp/Tad pilus assembly ATPase CpaE/TadZ, contains N-terminal REC/TadZ_N domain (COG4963): AZKH_RS20535 (WP_015437720.1, 388 aa)
- CpaF, Flp/Tad pilus assembly ATPase CpaF/TadA (COG4962): AZKH_RS20540 (WP_015437721.1, 450 aa)
- Flp, Flp/Tad pilus pilin protein Flp (COG3847): AZKH_RS20475 (WP_015437708.1, 59 aa), AZKH_RS20480 (WP_015437709.1, 55 aa), AZKH_RS20485 (WP_172642474.1, 55 aa), AZKH_RS20490 (WP_015437711.1, 55 aa)
- TadB, Flp/Tad pilus assembly platform protein TadB (COG4965): AZKH_RS20545 (WP_015437722.1, 324 aa)
- TadC, Flp/Tad pilus assembly platform protein TadC (COG2064): AZKH_RS20550 (WP_015437723.1, 315 aa)
- TadD, Flp/Tad pilus assembly pilotin TadD, contains TPR repeats (COG5010): AZKH_RS01750 (WP_015434008.1, 560 aa), AZKH_RS03425 (WP_051071636.1, 595 aa), AZKH_RS17720 (WP_015437165.1, 539 aa)
- TadE, Flp/Tad pilus assembly protein TadE/TadG (TadG includes C-terminal von Willebrand factor A (vWFA) domain) (COG4961): AZKH_RS20520 (WP_015437717.1, 533 aa), AZKH_RS20530 (WP_083903109.1, 186 aa)
Not found in this genome: RcpB (COG6008), TadF (COG6007)
